Organism: Oropetium thomaeum
Source: MapMan bin assignment (PLAZA 5.0)

Genes assigned to this bin (1):
- Ot_Chr2_g16013

MapMan bin: Protein translocation > endoplasmic reticulum > co-translational insertion system > SRP (signal recognition particle) complex > component SRP9
Identifier: 23.3.1.1.3
Parent bin: Protein translocation > endoplasmic reticulum > co-translational insertion system > SRP (signal recognition particle) complex
